Carbohydrates and related molecules in Massilia putida 6NM 7T
Subsystem of EMBL GEMs Massilia putida 6NM 7T, a genome-scale metabolic model of Massilia putida 6NM 7T. It holds 15 reactions and 10 genes.
The model file names no subsystems; reactions are grouped by the subsystem or pathway that their identifiers have in BiGG, VMH, KEGG or MetaCyc, so a group may be only a fragment of its pathway.

reaction | equation | compartment | EC | gene rule | PMID
Aldehyde dehydrogenase  propanal  NAD | H2O + NAD+ + Propanal → 2 H+ + NADH + Propionate (n-C3:0) | cytosol | - | WP_075790697.1 or WP_075790851.1 | -
Aldehyde dehydrogenase  aminoacetaldehyde  NAD | H2O + NAD+ + Aminoacetaldehyde → Glycine + H+ + NADH | cytosol | - | WP_075790697.1 or WP_075790851.1 | -
Aldehyde dehydrogenase  hexanal  NAD | H2O + NAD+ + Hexanal → 2 H+ + Hexanoate (n-C6:0) + NADH | cytosol | 1.2.1.3, 1.2.1.36, 1.2.1.48 | WP_075790697.1 or WP_075790851.1 | -
Beta glucosidase  cellobiose | H2O + Cellobiose → 2 D-Glucose | extracellular space | 3.2.1.21, 3.2.1.74 | WP_075795890.1 | -
Beta glucosidase  methyl alpha D glucoside | H2O + Alpha Methyl D glucoside → D-Glucose + Methanol | extracellular space | 3.2.1.21 | WP_075795890.1 | -
Beta glucosidase | H2O + Beta Methylglucoside → D-Glucose + Methanol | extracellular space | 3.2.1.21 | WP_075795890.1 | -
FORAMD | H2O + Formamide → Formate + Ammonium | cytosol | 3.5.1.49 | WP_075795689.1 | -
Galactarate dehydratase | D Galactarate → H2O + 5 Dehydro 4 deoxy D glucarate | cytosol | 4.2.1.42 | WP_075792179.1 | -
5 dehydro 4 deoxyglucarate aldolase | 5 Dehydro 4 deoxy D glucarate → Pyruvate + 2 Hydroxy 3 oxopropanoate | cytosol | 4.1.2.20 | - | -
2 hydroxy 3 oxopropionate reductase  NAD | (R)-Glycerate + NAD+ ⇌ H+ + NADH + 2 Hydroxy 3 oxopropanoate | cytosol | 1.1.1, 1.1.1.60 | - | -
Glucarate dehydratase | D-Glucarate → H2O + 5 Dehydro 4 deoxy D glucarate | cytosol | 4.2.1.40 | WP_075791812.1 | -
Glyoxalate carboligase | 2 Glyoxylate + H+ → CO2 + 2 Hydroxy 3 oxopropanoate | cytosol | 4.1.1.47 | WP_075795860.1 | -
Alpha N arabinofuranosidase | 3 H2O + Alpha L Arabinan → 3 L-Arabinose | extracellular space | - | WP_075795060.1 | -
Maltodextrin glucosidase  dextrin | 2 H2O + Dextrin → 2 D-Glucose | cytosol | - | WP_075793081.1 | -
B phosphoglucomutase | Beta D glucose 6 phosphate ⇌ Beta D Glucose 1 phosphate | cytosol | 5.4.2.6 | WP_075795049.1 | -